A KEGG organism pathway
Organism: Leptospira biflexa serovar Patoc Patoc 1 (Paris) (Prokaryotes > Bacteria > Spirochaetota > Leptospira)
Genes are placed on KEGG's reference pathway by orthology. The organism may not use every step.

Reaction sequence 1
(1) alpha-D-Glucose => alpha-D-Glucose 6-phosphate. ATP + alpha-D-Glucose <=> ADP + alpha-D-Glucose 6-phosphate (R01786, EC 2.7.1.2). Catalysed by glucokinase: gclK (LEPBI_I1496).
(2) alpha-D-Glucose 6-phosphate <=> D-Glucose 1-phosphate. D-Glucose 1-phosphate <=> alpha-D-Glucose 6-phosphate (R00959, EC 5.4.2.2). Catalysed by phosphoglucomutase: manB (LEPBI_I2315).
(3) D-Glucose 1-phosphate <=> UDP-glucose. UTP + D-Glucose 1-phosphate <=> Diphosphate + UDP-glucose (R00289, EC 2.7.7.9). Catalysed by UTP--glucose-1-phosphate uridylyltransferase: galU1 (LEPBI_II0080).

Reaction sequence 2
(1) D-Fructose 6-phosphate <=> D-Mannose 6-phosphate. D-Mannose 6-phosphate <=> D-Fructose 6-phosphate (R00772, EC 5.3.1.8). Catalysed by mannose-6-phosphate isomerase: manA (LEPBI_I3083).
(2) D-Mannose 6-phosphate <=> D-Mannose 1-phosphate (R01818, EC 5.4.2.8). Catalysed by phosphomannomutase: LEPBI_I0516, manB.
(3) D-Mannose 1-phosphate <=> GDP-mannose. GTP + D-Mannose 1-phosphate <=> Diphosphate + GDP-mannose (R00885, EC 2.7.7.13). Catalysed by mannose-1-phosphate guanylyltransferase: manC (LEPBI_I0480).
(4) GDP-mannose => GDP-4-dehydro-6-deoxy-D-mannose. GDP-mannose <=> GDP-4-dehydro-6-deoxy-D-mannose + H2O (R00888, EC 4.2.1.47). Catalysed by GDPmannose 4,6-dehydratase: gmd (LEPBI_I0164).
(5) GDP-4-dehydro-6-deoxy-D-mannose => GDP-4-amino-4,6-dideoxy-alpha-D-mannose. GDP-4-amino-4,6-dideoxy-alpha-D-mannose + 2-Oxoglutarate <=> GDP-4-dehydro-6-deoxy-D-mannose + L-Glutamate (R10460, EC 2.6.1.102). Catalysed by perosamine synthetase: LEPBI_I2024, LEPBI_I0696.

Reaction sequence 3
(1) UDP-glucose <=> UDP-alpha-D-galactose (R00291, EC 5.1.3.2). Catalysed by UDP-glucose 4-epimerase: galE (LEPBI_I0351), LEPBI_I0113.
(2) UDP-alpha-D-galactose <=> UDP-alpha-D-galactofuranose (R00505, EC 5.4.99.9). Catalysed by UDP-galactopyranose mutase: glf (LEPBI_I1998).

Reaction sequence 4 (genes listed for only part of it)
(1) D-Fructose 6-phosphate => D-Glucosamine 6-phosphate. L-Glutamine + D-Fructose 6-phosphate <=> L-Glutamate + D-Glucosamine 6-phosphate (R00768, EC 2.6.1.16). Catalysed by glutamine---fructose-6-phosphate transaminase (isomerizing): glmS (LEPBI_I0517).
(2) D-Glucosamine 6-phosphate <=> alpha-D-Glucosamine 1-phosphate. Reaction R02060. No gene is listed for this step.
(3) alpha-D-Glucosamine 1-phosphate => N-Acetyl-alpha-D-glucosamine 1-phosphate. Reaction R05332. No gene is listed for this step.
(4) N-Acetyl-alpha-D-glucosamine 1-phosphate => UDP-N-acetyl-alpha-D-glucosamine. UTP + N-Acetyl-alpha-D-glucosamine 1-phosphate <=> Diphosphate + UDP-N-acetyl-alpha-D-glucosamine (R00416, EC 2.7.7.23). Catalysed by UDP-N-acetylglucosamine pyrophosphorylase: glmU (LEPBI_I0237).
(5) UDP-N-acetyl-alpha-D-glucosamine => UDP-N-acetyl-3-(1-carboxyvinyl)-D-glucosamine. Phosphoenolpyruvate + UDP-N-acetyl-alpha-D-glucosamine <=> UDP-N-acetyl-3-(1-carboxyvinyl)-D-glucosamine + Orthophosphate (R00660, EC 2.5.1.7). Catalysed by UDP-N-acetylglucosamine 1-carboxyvinyltransferase: murA (LEPBI_I0959).
(6) UDP-N-acetyl-3-(1-carboxyvinyl)-D-glucosamine => UDP-N-acetylmuramate. UDP-N-acetylmuramate + NAD+ <=> UDP-N-acetyl-3-(1-carboxyvinyl)-D-glucosamine + NADH + H+ (R03191, EC 1.3.1.98). Catalysed by UDP-N-acetylmuramate dehydrogenase: LEPBI_I3367. Alternatively: UDP-N-acetylmuramate + NADP+ <=> UDP-N-acetyl-3-(1-carboxyvinyl)-D-glucosamine + NADPH + H+ (R03192, EC 1.3.1.98). Catalysed by UDP-N-acetylmuramate dehydrogenase: LEPBI_I3367.

Reaction sequence 5 (genes listed for only part of it)
(1) UDP-glucose => UDP-glucuronate. UDP-glucose + H2O + 2 NAD+ <=> UDP-glucuronate + 2 NADH + 2 H+ (R00286, EC 1.1.1.22). Catalysed by UDPglucose 6-dehydrogenase: ugd (LEPBI_I0937).
(2) UDP-glucuronate => UDP-D-xylose. UDP-glucuronate <=> UDP-D-xylose + CO2 (R01384, EC 4.1.1.35). Catalysed by UDP-glucuronate decarboxylase: LEPBI_I3232.
(3) UDP-D-xylose <=> UDP-L-arabinose. Reaction R01473. No gene is listed for this step.

Further reactions
N-Acetylmuramic acid alpha-1-phosphate => UDP-N-acetylmuramate. N-Acetylmuramic acid alpha-1-phosphate + UTP <=> UDP-N-acetylmuramate + Diphosphate (R11025, EC 2.7.7.99). Catalysed by N-acetyl-alpha-D-muramate 1-phosphate uridylyltransferase: LEPBI_I0075.
alpha-D-Galactose => alpha-D-Galactose 1-phosphate. ATP + alpha-D-Galactose <=> ADP + alpha-D-Galactose 1-phosphate (R01092, EC 2.7.1.6). Catalysed by galactokinase: galK (LEPBI_I0073).
Chitobiose => N-Acetyl-D-glucosamine. Chitobiose + H2O <=> 2 N-Acetyl-D-glucosamine (R00022, EC 3.2.1.52). Catalysed by beta-N-acetylhexosaminidase: Putative beta-N-acetylhexosaminidase (LEPBI_I0961).
alpha-D-Glucose 6-phosphate <=> beta-D-Fructose 6-phosphate (R02740, EC 5.3.1.9). Catalysed by glucose-6-phosphate isomerase: pgi (LEPBI_I0074).
alpha-D-Glucose 6-phosphate <=> D-Fructose 6-phosphate (R13199, EC 5.3.1.9). Catalysed by glucose-6-phosphate isomerase: pgi.
D-Glucose 1-phosphate <=> ADP-glucose. ATP + D-Glucose 1-phosphate <=> Diphosphate + ADP-glucose (R00948, EC 2.7.7.27). Catalysed by glucose-1-phosphate adenylyltransferase: glgC (LEPBI_I1922).
UDP-L-arabinose <=> UDP-L-arabinofuranose (R09009, EC 5.4.99.9). Catalysed by UDP-galactopyranose mutase: glf.
GDP-L-fucose <=> GDP-4-dehydro-6-deoxy-D-mannose. GDP-L-fucose + NADP+ <=> GDP-4-dehydro-6-deoxy-D-mannose + NADPH + H+ (R05692, EC 1.1.1.271). Catalysed by GDP-L-fucose synthase: fcl (LEPBI_I2038).

Other genes on the map
LEPBI_I1050: Putative pyridoxal-phosphate-dependent aminotransferase [K13017; EC 2.6.1.98]
LEPBI_I2037: Putative UDP-glucose 4-epimerase [K15894; EC 4.2.1.115]
LEPBI_I2032: Putative glycosyltransferase [K15897; EC 3.6.1.57]
LEPBI_I3261: Putative epimerase/dehydratase [K15856; EC 1.1.1.281]
LEPBI_II0120: Putative UDP-glucose 4-epimerase [K12454; EC 5.1.3.10]

The pathway described above: Amino sugar and nucleotide sugar metabolism - Leptospira biflexa serovar Patoc Patoc 1 (Paris)
KEGG pathway lbi00520
Class: Metabolism > Glycan biosynthesis and metabolism

Modules complete in this genome
UDP-Glc biosynthesis, Glc => UDP-Glc (M00549)
GDP-D-Rha4N biosynthesis, Fru-6P => GDP-D-Rha4N (M01006)
UDP-Galf biosynthesis, UDP-Glc => UDP-Galf (M01004)
GDP-Man biosynthesis, Fru-6P => GDP-Man (M01000)
